RNA processing > RNA modification > thiolation > CTU1-URM1 pathway > CTU1-CTU2 tRNA thiouridylase complex
Digitaria exilis, MapMan bin assignment (PLAZA 5.0)

Identifier: 16.5.5.1.4
Parent bin: RNA processing > RNA modification > thiolation > CTU1-URM1 pathway
Child terms with annotated genes: RNA processing > RNA modification > thiolation > CTU1-URM1 pathway > CTU1-CTU2 tRNA thiouridylase complex > component CTU1 (3); RNA processing > RNA modification > thiolation > CTU1-URM1 pathway > CTU1-CTU2 tRNA thiouridylase complex > component CTU2 (3)

RNA processing > RNA modification > thiolation > CTU1-URM1 pathway > CTU1-CTU2 tRNA thiouridylase complex > component CTU1 (3):
- Dexi1A01G0028320
- Dexi1B01G0027100
- DexiUA01G0003690

RNA processing > RNA modification > thiolation > CTU1-URM1 pathway > CTU1-CTU2 tRNA thiouridylase complex > component CTU2 (3):
Dexi3A01G0033890, Dexi3B01G0035520, Dexi3A01G0033900
